A KEGG organism pathway
Organism: Pseudophryne corroboree (corroboree frog) (Eukaryotes > Animals > Amphibians > Anura)
Derived from the reference map by orthology, which does not show that the pathway is active here.

Genes
MAN2C1 (134932157): alpha-mannosidase [K01191; EC 3.2.1.24]
FUCA2 (134909980): alpha-L-fucosidase [K01206; EC 3.2.1.51]
FUCA1 (135032583): alpha-L-fucosidase [K01206; EC 3.2.1.51]

This pathway is Other glycan degradation - Pseudophryne corroboree (corroboree frog).
KEGG pathway pcob00511
Class: Metabolism > Glycan biosynthesis and metabolism
